Gluconeogenesis in Ciceribacter lividus

Class: Carbohydrate biosynthesis. Proteins placed by automatic annotation (unreviewed entries).

Member: pyruvate, water dikinase (EC 2.7.9.2). Genes: DFR48_11237 (A0A6I7HHP4)
  pyruvate + ATP + H2O = phosphoenolpyruvate + AMP + phosphate + 2 H(+) [RHEA:11364]
Member: glucose-6-phosphate isomerase (EC 5.3.1.9). Genes: pgi (DFR48_10395, A0A6I7HPL2)
  alpha-D-glucose 6-phosphate = beta-D-fructose 6-phosphate [RHEA:11816]
Member: triose-phosphate isomerase (EC 5.3.1.1). Genes: tpiA (DFR48_105202, A0A6I7HN22)
  D-glyceraldehyde 3-phosphate = dihydroxyacetone phosphate [RHEA:18585]
Member: phosphoenolpyruvate carboxykinase (ATP) (EC 4.1.1.49). Genes: pckA (DFR48_11465, A0A6I7HJ68)
  oxaloacetate + ATP = phosphoenolpyruvate + ADP + CO2 [RHEA:18617]
Member: pyruvate carboxylase (EC 6.4.1.1). Genes: DFR48_104122 (A0A6I7HR88)
  hydrogencarbonate + pyruvate + ATP = oxaloacetate + ADP + phosphate + H(+) [RHEA:20844]
